Oxidative phosphorylation in Thermomonas hydrothermalis

Class: Energy metabolism. Proteins placed by automatic annotation (unreviewed entries).

Member: cytochrome-c oxidase (EC 7.1.1.9). Genes: SAMN02745204_00210 (A0A1M4SIH8), SAMN02745204_02006 (A0A1M4ZPW0)
  4 Fe(II)-[cytochrome c] + O2 + 8 H(+)(in) = 4 Fe(III)-[cytochrome c] + 2 H2O + 4 H(+)(out) [RHEA:11436]
Other members. Genes: SAMN02745204_02003 (A0A1M4ZPN1)
